A KEGG organism pathway
Organism: Theobroma cacao (cacao) (Eukaryotes > Plants > Eudicots > Mallow family)
Derived from the reference map by orthology, which does not show that the pathway is active here.

[Reactions]
  O-1-Alk-1-enyl-2-acyl-sn-glycero-3-phosphoethanolamine => 1-(1-Alkenyl)-sn-glycero-3-phosphoethanolamine. O-1-Alk-1-enyl-2-acyl-sn-glycero-3-phosphoethanolamine + H2O <=> 1-(1-Alkenyl)-sn-glycero-3-phosphoethanolamine + Carboxylate (R07379, EC 3.1.1.4). Catalysed by secretory phospholipase A2: PLA2-ALPHA (18589439); TAG lipase / steryl ester hydrolase / phospholipase A2 / LPA acyltransferase: 18598820.
  O-1-Alk-1-enyl-2-acyl-sn-glycero-3-phosphoethanolamine => 1-Alkenyl-2-acylglycerol. O-1-Alk-1-enyl-2-acyl-sn-glycero-3-phosphoethanolamine + H2O <=> 1-Alkenyl-2-acylglycerol + Ethanolamine phosphate (R07381, EC 3.1.4.3). Catalysed by phospholipase C: NPC2 (18589982), NPC1 (18590507), 18599683, 18599684, NPC6 (18605118).
  O-1-Alk-1-enyl-2-acyl-sn-glycero-3-phosphoethanolamine <=> 1-Alkenyl-2-acylglycerol. O-1-Alk-1-enyl-2-acyl-sn-glycero-3-phosphoethanolamine + CMP <=> 1-Alkenyl-2-acylglycerol + CDP-ethanolamine (R07384, EC 2.7.8.1). Catalysed by ethanolaminephosphotransferase: AAPT1 (18610102).
  O-1-Alk-1-enyl-2-acyl-sn-glycero-3-phosphoethanolamine => 2-Acyl-1-(1-alkenyl)-sn-glycero-3-phosphate. O-1-Alk-1-enyl-2-acyl-sn-glycero-3-phosphoethanolamine + H2O <=> 2-Acyl-1-(1-alkenyl)-sn-glycero-3-phosphate + Ethanolamine (R07385, EC 3.1.4.4). Catalysed by phospholipase D1/2: 18587797, 18587798, 18588766, 18591630, PLDALPHA2 (18595246), PLDEPSILON (18596120), 18600515, PLDP1 (18603558), 18606428, 18607832, PLDDELTA (18610699), 18614242; phospholipase D3/4: LOC18587705 (18587705).
  1-Organyl-2-lyso-sn-glycero-3-phosphocholine => 2-Acetyl-1-alkyl-sn-glycero-3-phosphocholine. Acetyl-CoA + 1-Organyl-2-lyso-sn-glycero-3-phosphocholine <=> CoA + 2-Acetyl-1-alkyl-sn-glycero-3-phosphocholine (R03437, EC 2.3.1.67). Catalysed by lysophosphatidylcholine acyltransferase / lyso-PAF acetyltransferase: 18591346, 18614249; lysophospholipid acyltransferase: 18595203.
  1-Organyl-2-lyso-sn-glycero-3-phosphocholine => 1-Radyl-2-acyl-sn-glycero-3-phosphocholine. Acyl-CoA + 1-Organyl-2-lyso-sn-glycero-3-phosphocholine <=> CoA + 1-Radyl-2-acyl-sn-glycero-3-phosphocholine (R03438, EC 2.3.1.23). Catalysed by lysophosphatidylcholine acyltransferase / lyso-PAF acetyltransferase: 18591346, 18614249.
  1-Radyl-2-acyl-sn-glycero-3-phosphocholine => 1-Organyl-2-lyso-sn-glycero-3-phosphocholine. 1-Radyl-2-acyl-sn-glycero-3-phosphocholine + H2O <=> 1-Organyl-2-lyso-sn-glycero-3-phosphocholine + Carboxylate (R07387, EC 3.1.1.4). Catalysed by secretory phospholipase A2: PLA2-ALPHA; TAG lipase / steryl ester hydrolase / phospholipase A2 / LPA acyltransferase: 18598820.
  1-Alkyl-2-acylglycerol => 1-Alkyl-2-acylglycerophosphoethanolamine. CDP-ethanolamine + 1-Alkyl-2-acylglycerol <=> CMP + 1-Alkyl-2-acylglycerophosphoethanolamine (R06364, EC 2.7.8.1). Catalysed by ethanolaminephosphotransferase: AAPT1.

[Compounds on the reference map, across all species]
sn-Glycero-3-phosphocholine; Plasmenylcholine; sn-Glycero-3-phosphoethanolamine; 2-Acetyl-1-alkyl-sn-glycero-3-phosphate; 1-Alkyl-sn-glycerol; 1-Alkyl-2-acylglycerol; Acylglycerone phosphate; 1-Alkenyl-2-acylglycerol; O-Alkylglycerone phosphate; 1-Alkyl-2-acetyl-sn-glycerol; 1-Alkyl-sn-glycero-3-phosphate; 1-Organyl-2-lyso-sn-glycero-3-phosphocholine; 1-O-Alkyl-2-acetyl-3-acyl-sn-glycerol; 1-Alkyl-2-acylglycerophosphoethanolamine; 1-(1-Alkenyl)-sn-glycero-3-phosphocholine; 2-Acetyl-1-alkyl-sn-glycero-3-phosphocholine; 1-(1-Alkenyl)-sn-glycero-3-phosphoethanolamine; O-1-Alk-1-enyl-2-acyl-sn-glycero-3-phosphoethanolamine; 1-Radyl-2-acyl-sn-glycero-3-phosphocholine; 2-Acyl-1-alkyl-sn-glycero-3-phosphate; 1-(1-Alkenyl)-sn-glycerol; 1-(1-Alkenyl)-sn-glycero-3-phosphate; 2-Acyl-1-(1-alkenyl)-sn-glycero-3-phosphate; Seminolipid; Galactosyl-1-alkyl-2-acylglycerol

The pathway described above: Ether lipid metabolism - Theobroma cacao (cacao)
KEGG pathway tcc00565
Class: Metabolism > Lipid metabolism

[Related pathways]
  Glycerophospholipid metabolism
